Organism: Leptospira kirschneri str. 200802841. Proteins placed by automatic annotation (unreviewed entries).

Sub-pathway: IMP from 5-formamido-1-(5-phospho-D-ribosyl)imidazole-4-carboxamide
Step 1 of 1: IMP cyclohydrolase (EC 3.5.4.10); phosphoribosylaminoimidazolecarboxamide formyltransferase (EC 2.1.2.3). Genes: purH (LEP1GSC131_2471, A0A828XYH8)
  IMP + H2O = 5-formamido-1-(5-phospho-D-ribosyl)imidazole-4-carboxamide [RHEA:18445]
  (6R)-10-formyltetrahydrofolate + 5-amino-1-(5-phospho-beta-D-ribosyl)imidazole-4-carboxamide = 5-formamido-1-(5-phospho-D-ribosyl)imidazole-4-carboxamide + (6S)-5,6,7,8-tetrahydrofolate [RHEA:22192]

Sub-pathway: N(1)-(5-phospho-D-ribosyl)glycinamide from 5-phospho-alpha-D-ribose 1-diphosphate
Step 1 of 2: amidophosphoribosyltransferase (EC 2.4.2.14). Genes: purF (LEP1GSC131_4218, A0A828Y6Q6)
  5-phospho-beta-D-ribosylamine + L-glutamate + diphosphate = 5-phospho-alpha-D-ribose 1-diphosphate + L-glutamine + H2O [RHEA:14905]
Step 2 of 2: phosphoribosylamine--glycine ligase (EC 6.3.4.13). Genes: purD (LEP1GSC131_4484, A0A828Y5D6)
  5-phospho-beta-D-ribosylamine + glycine + ATP = N(1)-(5-phospho-beta-D-ribosyl)glycinamide + ADP + phosphate + H(+) [RHEA:17453]

Sub-pathway: N(2)-formyl-N(1)-(5-phospho-D-ribosyl)glycinamide from N(1)-(5-phospho-D-ribosyl)glycinamide (10-formyl THF route)
Step 1 of 1: phosphoribosylglycinamide formyltransferase 1 (EC 2.1.2.2). Genes: purN (LEP1GSC131_2470, A0A828Y807)
  N(1)-(5-phospho-beta-D-ribosyl)glycinamide + (6R)-10-formyltetrahydrofolate = N(2)-formyl-N(1)-(5-phospho-beta-D-ribosyl)glycinamide + (6S)-5,6,7,8-tetrahydrofolate + H(+) [RHEA:15053]

Sub-pathway: N(2)-formyl-N(1)-(5-phospho-D-ribosyl)glycinamide from N(1)-(5-phospho-D-ribosyl)glycinamide (formate route)
Step 1 of 1: phosphoribosylglycinamide formyltransferase 2 (EC 6.3.1.21). Genes: purT (LEP1GSC131_4028, A0A828Y6H3)
  N(1)-(5-phospho-beta-D-ribosyl)glycinamide + formate + ATP = N(2)-formyl-N(1)-(5-phospho-beta-D-ribosyl)glycinamide + ADP + phosphate + H(+) [RHEA:24829]

Sub-pathway: 5-amino-1-(5-phospho-D-ribosyl)imidazole from N(2)-formyl-N(1)-(5-phospho-D-ribosyl)glycinamide
Step 1 of 2: phosphoribosylformylglycinamidine synthase (EC 6.3.5.3). Genes: purL (LEP1GSC131_0751, A0A828Y1E7), purS (LEP1GSC131_1249, A0A828Y897)
  N(2)-formyl-N(1)-(5-phospho-beta-D-ribosyl)glycinamide + L-glutamine + ATP + H2O = 2-formamido-N(1)-(5-O-phospho-beta-D-ribosyl)acetamidine + L-glutamate + ADP + phosphate + H(+) [RHEA:17129]
Step 1 of 2: phosphoribosylformylglycinamidine synthase (EC 6.3.5.3); glutaminase (EC 3.5.1.2). Genes: purQ (LEP1GSC131_1250, A0A828Y2L3)
  N(2)-formyl-N(1)-(5-phospho-beta-D-ribosyl)glycinamide + L-glutamine + ATP + H2O = 2-formamido-N(1)-(5-O-phospho-beta-D-ribosyl)acetamidine + L-glutamate + ADP + phosphate + H(+) [RHEA:17129]
  L-glutamine + H2O = L-glutamate + NH4(+) [RHEA:15889]
Step 2 of 2: phosphoribosylformylglycinamidine cyclo-ligase (EC 6.3.3.1). Genes: purM (LEP1GSC131_1975, A0A828XW65)
  2-formamido-N(1)-(5-O-phospho-beta-D-ribosyl)acetamidine + ATP = 5-amino-1-(5-phospho-beta-D-ribosyl)imidazole + ADP + phosphate + H(+) [RHEA:23032]

Sub-pathway: 5-amino-1-(5-phospho-D-ribosyl)imidazole-4-carboxylate from 5-amino-1-(5-phospho-D-ribosyl)imidazole (N5-CAIR route)
Step 1 of 2: 5-(carboxyamino)imidazole ribonucleotide synthase (EC 6.3.4.18). Genes: purK (LEP1GSC131_0640, A0A828YAJ8)
  5-amino-1-(5-phospho-beta-D-ribosyl)imidazole + hydrogencarbonate + ATP = 5-carboxyamino-1-(5-phospho-D-ribosyl)imidazole + ADP + phosphate + 2 H(+) [RHEA:19317]
Step 2 of 2: 5-(carboxyamino)imidazole ribonucleotide mutase (EC 5.4.99.18). Genes: purE (LEP1GSC131_0639, A0A828Y660)
  5-carboxyamino-1-(5-phospho-D-ribosyl)imidazole + H(+) = 5-amino-1-(5-phospho-D-ribosyl)imidazole-4-carboxylate [RHEA:13193]

Sub-pathway: 5-amino-1-(5-phospho-D-ribosyl)imidazole-4-carboxamide from 5-amino-1-(5-phospho-D-ribosyl)imidazole-4-carboxylate
Step 1 of 2: phosphoribosylaminoimidazolesuccinocarboxamide synthase (EC 6.3.2.6). Genes: purC (LEP1GSC131_1248, A0A828Y939)
  5-amino-1-(5-phospho-D-ribosyl)imidazole-4-carboxylate + L-aspartate + ATP = (2S)-2-[5-amino-1-(5-phospho-beta-D-ribosyl)imidazole-4-carboxamido]succinate + ADP + phosphate + 2 H(+) [RHEA:22628]
Step 2 of 2: adenylosuccinate lyase (EC 4.3.2.2). Genes: purB (LEP1GSC131_2955, A0A828Y6J1)
  N(6)-(1,2-dicarboxyethyl)-AMP = fumarate + AMP [RHEA:16853]
  (2S)-2-[5-amino-1-(5-phospho-beta-D-ribosyl)imidazole-4-carboxamido]succinate = 5-amino-1-(5-phospho-beta-D-ribosyl)imidazole-4-carboxamide + fumarate [RHEA:23920]

Pathway: IMP biosynthesis via de novo pathway (purine metabolism) in Leptospira kirschneri str. 200802841.
